FAD biosynthesis in Helicobacter pullorum MIT 98-5489

Class: Cofactor biosynthesis. Proteins placed by automatic annotation (unreviewed entries).

Sub-pathway: FAD from FMN
Step 1 of 1: FAD synthase (EC 2.7.7.2); riboflavin kinase (EC 2.7.1.26). Genes: HPMG_00449 (C5EXI1)
  FMN + ATP + H(+) = FAD + diphosphate [RHEA:17237]
  riboflavin + ATP = FMN + ADP + H(+) [RHEA:14357]
